Organism: Chenopodium quinoa
Source: MapMan bin assignment (MapMan store resource 546)

Genes assigned to this bin (8):
aur62025477-ra, aur62038773-ra, aur62008761-ra, aur62037411-ra, aur62015171-ra, aur62017623-ra, aur62002171-ra, aur62015539-ra

MapMan bin: Multi-process regulation > phosphatidylinositol and inositol phosphate system > biosynthesis > phosphatidylinositol kinase activities > phosphatidylinositol 4-kinase complex > component NPG
Identifier: 27.6.1.4.3.2
Parent bin: Multi-process regulation > phosphatidylinositol and inositol phosphate system > biosynthesis > phosphatidylinositol kinase activities > phosphatidylinositol 4-kinase complex
